One subsystem of EMBL GEMs Roseovarius atlanticus R12B, a genome-scale metabolic model of Roseovarius atlanticus R12B: 6 reactions and 5 genes.
The model file names no subsystems; reactions are grouped by the subsystem or pathway that their identifiers have in BiGG, VMH, KEGG or MetaCyc, so a group may be only a fragment of its pathway.

reaction | equation | compartment | EC | gene rule | PMID
Acetyl CoA C acyltransferase  decanoyl CoA | Acetyl-CoA + Decanoyl CoA ⇌ 3-Oxododecanoyl-CoA + CoA | cytosol | 2.3.1.16 | - | -
Acetyl CoA C acyltransferase  dodecanoyl CoA | Acetyl-CoA + Dodecanoyl CoA n C120CoA ⇌ 3-Oxotetradecanoyl-CoA + CoA | cytosol | - | - | -
Acyl CoA dehydrogenase  2 methylbutnoyl CoA | O2 + 2 2-Methylbutanoyl-CoA → 2 H2O + 2 Trans-2-Methylbut-2-enoyl-CoA | cytosol | 1.3.99.2 | WP_057792309.1 | -
Acyl CoA dehydrogenase  decanoyl CoA | NAD+ + Decanoyl CoA ⇌ Trans-Dec-2-enoyl-CoA + H+ + NADH | cytosol | 1.1.1, 1.3.99.3 | WP_057789740.1 or WP_057795660.1 | -
Acyl CoA dehydrogenase  dodecanoyl CoA | NAD+ + Dodecanoyl CoA n C120CoA ⇌ H+ + NADH + Trans Dodec 2 enoyl CoA | cytosol | - | WP_057789740.1 or WP_057795660.1 | -
B-ketoacyl synthetase (n-C14:0) | Acetyl-CoA + 17 H+ + 6 Malonyl-CoA + 12 NADPH → 6 CO2 + 7 CoA + 5 H2O + 12 NADP+ + Tetradecanoate (n-C14:0) | cytosol | 2.3.1.41 | WP_057789252.1 and WP_057789465.1 | -

Subsystem: Lipids